EMBL GEMs Desulfospira joergensenii DSM 10085: Reactions with no subsystem
Organism: Desulfospira joergensenii DSM 10085
22 reactions and 22 genes.

1. Alcohol dehydrogenase (propanol), EC 1.1.1.202
   NAD+ + 1-Propanol <-> H+ + NADH + Propanal  (cytosol)
   Genes: WP_022666800.1

2. Arsenate reductase (thioredoxin), EC 1.20.4.4
   Arsenate + Reduced thioredoxin -> Arsenite + H2O + Oxidized thioredoxin  (cytosol)
   Genes: WP_022666615.1

3. 3 hydroxyacyl CoA dehydratase  3 hydroxydodecanoyl CoA
   (S)-3-Hydroxydodecanoyl-CoA <-> H2O + Trans Dodec 2 enoyl CoA  (cytosol)
   Genes: WP_022665060.1 or WP_022666524.1

4. 3 hydroxyacyl CoA dehydrogenase  acetoacetyl CoA
   Acetoacetyl-CoA + H+ + NADH <-> NAD+ + S 3 Hydroxybutyryl CoA  (cytosol)
   Genes: WP_022665041.1 or WP_022666642.1

5. 3 hydroxyacyl CoA dehydratase  3 hydroxybutanoyl CoA
   S 3 Hydroxybutyryl CoA <-> Crotonoyl-CoA + H2O  (cytosol)
   Genes: WP_022665060.1 or WP_022666524.1

6. HOPNTAL3, EC 4.1.3.39
   4-Hydroxy-2-oxopentanoate -> Acetaldehyde + Pyruvate  (cytosol)

7. Acetaldehyde:ferredoxin oxidoreductase
   Acetaldehyde + H2O + Ferredoxin (oxidized form 4:2) -> Acetate + 3 H+ + Ferredoxin (reduced form 4:2)  (cytosol)
   Genes: WP_022669324.1

8. Ferredoxin : nadp reductase
   H+ + NADH + 2 NADP+ + Ferredoxin (reduced form 4:2) -> NAD+ + 2 NADPH + Ferredoxin (oxidized form 4:2)  (cytosol)
   Genes: WP_022668090.1

9. Oxygen Independent coproporphyrinogen-III oxidase
   2 S-Adenosyl-L-methionine + Coproporphyrinogen III + 2 NADPH + 2 Ferredoxin (oxidized form 4:2) -> 2 CO2 + 2 5'-Deoxyadenosine + 2 H+ + 2 L-Methionine + 2 NADP+ + Protoporphyrinogen IX + 2 Ferredoxin (reduced form 4:2)  (cytosol)
   Genes: WP_022664337.1

10. Nitrogenase
   16 ATP + 16 H2O + 4 Ferredoxin (reduced form 4:2) + Nitrogen -> 16 ADP + 6 H+ + H2 + 2 Ammonium + 16 Phosphate + 4 Ferredoxin (oxidized form 4:2)  (cytosol)
   Genes: WP_022667733.1 and WP_022667734.1 and WP_022667737.1

11. Pyruvate synthase
   CoA + Pyruvate + Ferredoxin (oxidized form 4:2) <-> Acetyl-CoA + CO2 + H+ + Ferredoxin (reduced form 4:2)  (cytosol)
   Genes: WP_022666008.1

12. Hydroxymethylglutaryl CoA synthase (ir), EC 2.3.3.10
   Acetoacetyl-CoA + Acetyl-CoA + H2O -> CoA + H+ + Hydroxymethylglutaryl CoA  (cytosol)

13. Biomass reaction
   0.000215957 10-Formyltetrahydrofolate + 0.497466 L-Alanine + 0.000215957 S-Adenosyl-L-methionine + 0.286451 L-Arginine + 0.233442 L-Asparagine + 0.233442 L-Aspartate + 52.4155 ATP + 0.00504062 Calcium + 0.00504062 Chloride + 0.000557809 CoA + 9.68419e-05 Co2+ + 0.129292 CTP + 0.000686609 Cu2+ + 0.0886878 L-Cysteine + 0.0253397 DATP + 0.0261638 DCTP + 0.0261638 DGTP + 0.0253397 DTTP + 0.000215957 FAD + 0.00650293 Fe2+ + 0.00756142 Fe3+ + 0.254849 L-Glutamine + 0.254849 L-Glutamate + 0.59329 Glycine + 0.208303 GTP + 47.0666 H2O + 0.0917461 L-Histidine + 0.281354 L-Isoleucine + 0.189029 Potassium + 0.436303 L-Leucine + 0.332324 L-Lysine + 0.148832 L-Methionine + 0.00840103 Magnesium + 0.000215957 5,10-Methylenetetrahydrofolate + 0.000669178 Mn2+ + 9.68419e-05 Menaquinol 8 + 0.00177318 NAD+ + 0.000432883 NADP+ + 0.179414 L-Phenylalanine + 0.214074 L-Proline + 0.000215957 Pyridoxal 5'-phosphate + 0.000215957 Riboflavin + 0.208977 L-Serine + 0.004201 Sulfate + 0.000215957 5,6,7,8-Tetrahydrofolate + 0.000215957 Thiamine diphosphate + 0.245675 L-Threonine + 0.0550478 L-Tryptophan + 0.133541 L-Tyrosine + 0.0968419 Undecaprenyl-diphospho-N-acetylmuramoyl-(N-acetylglucosamine)-L-ala-D-glu-meso-2,6-diaminopimeloyl-D-ala-D-ala + 0.139553 UTP + 0.409798 L-Valine + 0.000330231 Zinc -> 52.2462 ADP + 52.2462 H+ + 52.242 Phosphate + 0.749462 Diphosphate  (cytosol)

14. L-alanine dehydrogenase, EC 1.4.1.1
   H+ + NADH + Ammonium + Pyruvate -> L-Alanine + H2O + NAD+  (cytosol)
   Genes: WP_022663751.1

15. IMP cyclohydrolase, EC 3.5.4.10
   5-Formamido-1-(5-phospho-D-ribosyl)imidazole-4-carboxamide -> H2O + IMP  (cytosol)
   Genes: WP_022667460.1

16. Acetohydroxy acid isomeroreductase, EC 1.1.1.86
   (S)-2-Acetolactate + H+ + NADPH -> (R)-2,3-Dihydroxy-3-methylbutanoate + NADP+  (cytosol)
   Genes: WP_022665562.1

17. Methylmalonate semialdehyde dehydrogenase
   CoA + NAD+ + 2R 2 Methyl 3 oxopropanoate -> CO2 + NADH + Propanoyl-CoA  (cytosol)
   Genes: WP_022666201.1

18. NADH oxidase, EC 1.6.3.3
   H+ + NADH + O2 -> Hydrogen peroxide + NAD+  (cytosol)
   Genes: WP_022666328.1 and WP_022666330.1

19. Phosphoglycerate mutase, EC 5.4.2.12
   3-Phospho-D-glycerate <-> D-Glycerate 2-phosphate  (cytosol)
   Genes: WP_022666056.1

20. Cystathionine g lyase
   H2O + L Cystathionine -> 2-Oxobutanoate + L-Cysteine + Ammonium  (cytosol)
   Genes: WP_022666705.1

21. Cystathionine b lyase
   H2O + L Cystathionine -> L-Homocysteine + Ammonium + Pyruvate  (cytosol)
   Genes: WP_022667695.1

22. Cystathionine b synthase
   L-Homocysteine + L-Serine -> H2O + L Cystathionine  (cytosol)

Genes: WP_022663751.1, WP_022666800.1, WP_022669324.1, WP_022666615.1, WP_022664337.1, WP_022666705.1, WP_022667695.1, WP_022665060.1, WP_022666524.1, WP_022668090.1, WP_022665041.1, WP_022666642.1, WP_022667460.1, WP_022665562.1, WP_022666201.1, WP_022667733.1, WP_022667734.1, WP_022667737.1, WP_022666328.1, WP_022666330.1, WP_022666056.1, WP_022666008.1